A KEGG organism pathway
Organism: Clostridium scindens (Prokaryotes > Bacteria > Clostridia > Lachnoclostridium)
Genes are placed on KEGG's reference pathway by orthology. The organism may not use every step.

[Reactions]
L-Alanine <=> D-Alanine (R00401, EC 5.1.1.1). Catalysed by alanine racemase: alr1 (HDCHBGLK_02934).
D-Alanine => D-Alanyl-D-alanine. ATP + 2 D-Alanine <=> ADP + Orthophosphate + D-Alanyl-D-alanine (R01150, EC 6.3.2.4). Catalysed by D-alanine-D-alanine ligase: ddl (HDCHBGLK_01424).
D-Glutamate => UDP-N-acetylmuramoyl-L-alanyl-D-glutamate. ATP + UDP-N-acetylmuramoyl-L-alanine + D-Glutamate <=> ADP + Orthophosphate + UDP-N-acetylmuramoyl-L-alanyl-D-glutamate (R02783, EC 6.3.2.9). Catalysed by UDP-N-acetylmuramoylalanine--D-glutamate ligase: murD (HDCHBGLK_03440).
L-Glutamate <=> D-Glutamate (R00260, EC 5.1.1.3). Catalysed by glutamate racemase: racE (HDCHBGLK_01450).
D-Serine <=> Pyruvate. D-Serine <=> Pyruvate + Ammonia (R00221, EC 4.3.1.18). Catalysed by D-serine dehydratase: dsdA (HDCHBGLK_02457).
L-Proline <=> D-Proline (R01255, EC 5.1.1.4). Catalysed by proline racemase: HDCHBGLK_00545.
D-Proline => 5-Aminopentanoate. 5-Aminopentanoate <=> D-Proline (R02825, EC 1.21.4.1). Catalysed by D-proline reductase (dithiol) PrdA: prdA_4 (HDCHBGLK_00542); D-proline reductase (dithiol) PrdB: prdB (HDCHBGLK_00540).
LL-2,6-Diaminoheptanedioate <=> meso-2,6-Diaminoheptanedioate (R02735, EC 5.1.1.7). Catalysed by diaminopimelate epimerase: dapF_1 (HDCHBGLK_01657), dapF_2 (HDCHBGLK_02191).
meso-2,6-Diaminoheptanedioate => L-Lysine. meso-2,6-Diaminoheptanedioate <=> L-Lysine + CO2 (R00451, EC 4.1.1.20). Catalysed by diaminopimelate decarboxylase: lysA (HDCHBGLK_02900).

This pathway is D-Amino acid metabolism - Clostridium scindens.
KEGG pathway csci00470
Class: Metabolism > Metabolism of other amino acids
